Clusters of the STRING functional association network
Organism: Clostridium merdae

Mostly uncharacterized, incl. Bacteriophage Gp15 protein, and Phage minor capsid protein 2: GCA_900176635_00728; GCA_900176635_00730; GCA_900176635_00731; GCA_900176635_00732; GCA_900176635_00733; GCA_900176635_00734; GCA_900176635_00735; GCA_900176635_00736; GCA_900176635_00737; GCA_900176635_00738; GCA_900176635_00739; GCA_900176635_00740; GCA_900176635_00741; GCA_900176635_00742; GCA_900176635_00743; GCA_900176635_00744; GCA_900176635_00745; GCA_900176635_00746; GCA_900176635_00747; GCA_900176635_00748; GCA_900176635_00749; GCA_900176635_00750; GCA_900176635_00751; GCA_900176635_00752
Mostly uncharacterized, incl. Bacteriophage Gp15 protein, and Chlorocyclohexane and chlorobenzene degradation: GCA_900176635_00730; GCA_900176635_00731; GCA_900176635_00732; GCA_900176635_00733; GCA_900176635_00734; GCA_900176635_00735; GCA_900176635_00736; GCA_900176635_00737; GCA_900176635_00738; GCA_900176635_00739; GCA_900176635_00740; GCA_900176635_00741; GCA_900176635_00742; GCA_900176635_00743; GCA_900176635_00744; GCA_900176635_00745; GCA_900176635_00746
Signal, and Coiled coil: GCA_900176635_00739; GCA_900176635_00740; GCA_900176635_00741; GCA_900176635_00742; GCA_900176635_00743
Uncharacterized: GCA_900176635_00731; GCA_900176635_00732; GCA_900176635_00733; GCA_900176635_00734; GCA_900176635_00735
Mixed, incl. Phage minor capsid protein 2, and Transposase activity: GCA_900176635_00747; GCA_900176635_00748; GCA_900176635_00749; GCA_900176635_00750; GCA_900176635_00751
Mixed, incl. Sigma factor, and Collagen: GCA_900176635_00014; GCA_900176635_00015; GCA_900176635_00016; GCA_900176635_00018; GCA_900176635_00019; GCA_900176635_00020; GCA_900176635_00021; GCA_900176635_00022; GCA_900176635_00023; GCA_900176635_00024; GCA_900176635_00132; GCA_900176635_00161; GCA_900176635_00176; GCA_900176635_00343; GCA_900176635_00433; GCA_900176635_00879; GCA_900176635_00885; GCA_900176635_01101; GCA_900176635_01294; GCA_900176635_01398; GCA_900176635_01527; GCA_900176635_01528; GCA_900176635_01529; GCA_900176635_01597; GCA_900176635_01699; GCA_900176635_01764; GCA_900176635_01765; GCA_900176635_01835; GCA_900176635_01836; GCA_900176635_01935; GCA_900176635_01992; GCA_900176635_02165; GCA_900176635_02166; GCA_900176635_02167; GCA_900176635_02168; GCA_900176635_02169; GCA_900176635_02170; GCA_900176635_02171; GCA_900176635_02190; GCA_900176635_02373; GCA_900176635_02374; GCA_900176635_02375; GCA_900176635_02444; GCA_900176635_02445; GCA_900176635_02646; GCA_900176635_02647; GCA_900176635_02648; GCA_900176635_02649; GCA_900176635_02664
Mixed, incl. Collagen, and Sigma factor: GCA_900176635_00014; GCA_900176635_00015; GCA_900176635_00016; GCA_900176635_00018; GCA_900176635_00019; GCA_900176635_00020; GCA_900176635_00021; GCA_900176635_00022; GCA_900176635_00023; GCA_900176635_00024; GCA_900176635_00132; GCA_900176635_00161; GCA_900176635_00176; GCA_900176635_00343; GCA_900176635_00433; GCA_900176635_00879; GCA_900176635_00885; GCA_900176635_01101; GCA_900176635_01294; GCA_900176635_01398; GCA_900176635_01527; GCA_900176635_01528; GCA_900176635_01529; GCA_900176635_01597; GCA_900176635_01699; GCA_900176635_01764; GCA_900176635_01765; GCA_900176635_01835; GCA_900176635_01836; GCA_900176635_01935; GCA_900176635_01992; GCA_900176635_02190; GCA_900176635_02373; GCA_900176635_02374; GCA_900176635_02375; GCA_900176635_02444; GCA_900176635_02445; GCA_900176635_02646; GCA_900176635_02647; GCA_900176635_02648; GCA_900176635_02649; GCA_900176635_02664
Mixed, incl. Collagen, and Kelch: GCA_900176635_00014; GCA_900176635_00015; GCA_900176635_00016; GCA_900176635_00018; GCA_900176635_00019; GCA_900176635_00020; GCA_900176635_00021; GCA_900176635_00022; GCA_900176635_00023; GCA_900176635_00024; GCA_900176635_00132; GCA_900176635_00161; GCA_900176635_00176; GCA_900176635_00343; GCA_900176635_00879; GCA_900176635_01101; GCA_900176635_01398; GCA_900176635_01597; GCA_900176635_01699; GCA_900176635_01835; GCA_900176635_01836; GCA_900176635_01935; GCA_900176635_01992; GCA_900176635_02444; GCA_900176635_02445; GCA_900176635_02664
Mixed, incl. Collagen, and Kelch: GCA_900176635_00014; GCA_900176635_00132; GCA_900176635_00161; GCA_900176635_00176; GCA_900176635_00343; GCA_900176635_00879; GCA_900176635_01101; GCA_900176635_01398; GCA_900176635_01597; GCA_900176635_01699; GCA_900176635_01935; GCA_900176635_01992; GCA_900176635_02444; GCA_900176635_02445; GCA_900176635_02664
Collagen, and Kelch: GCA_900176635_00132; GCA_900176635_00161; GCA_900176635_00879; GCA_900176635_01101; GCA_900176635_01699; GCA_900176635_01935; GCA_900176635_01992; GCA_900176635_02444; GCA_900176635_02445; GCA_900176635_02664
Collagen: GCA_900176635_00132; GCA_900176635_01101; GCA_900176635_01699; GCA_900176635_02444; GCA_900176635_02445
Mixed, incl. Chlorocyclohexane and chlorobenzene degradation, and Quorum sensing: GCA_900176635_00019; GCA_900176635_00020; GCA_900176635_00021; GCA_900176635_00022; GCA_900176635_00023; GCA_900176635_00024
Mixed, incl. Sigma factor, and Domain of unknown function (DUF4367): GCA_900176635_00433; GCA_900176635_00885; GCA_900176635_01294; GCA_900176635_01527; GCA_900176635_01528; GCA_900176635_01529; GCA_900176635_01764; GCA_900176635_01765; GCA_900176635_02190; GCA_900176635_02373; GCA_900176635_02374; GCA_900176635_02375
Sigma factor, and Domain of unknown function (DUF4367): GCA_900176635_00433; GCA_900176635_00885; GCA_900176635_01294; GCA_900176635_01764; GCA_900176635_01765; GCA_900176635_02190
Mixed, incl. Likely ribonuclease with RNase H fold., and Threonyl and Alanyl tRNA synthetase second additional domain: GCA_900176635_00145; GCA_900176635_00587; GCA_900176635_01220; GCA_900176635_01452; GCA_900176635_02629
Mixed, incl. Acetyltransferase (GNAT) domain, and Sigma-70, region 4: GCA_900176635_02165; GCA_900176635_02166; GCA_900176635_02167; GCA_900176635_02168; GCA_900176635_02169; GCA_900176635_02170; GCA_900176635_02171
Mostly uncharacterized, incl. Domain of unknown function (DUF4261), and Entry into host: GCA_900176635_00473; GCA_900176635_00474; GCA_900176635_00822; GCA_900176635_00887; GCA_900176635_00888; GCA_900176635_00941; GCA_900176635_01334; GCA_900176635_01428; GCA_900176635_01758; GCA_900176635_02663; GCA_900176635_02665; GCA_900176635_02666; GCA_900176635_02667; GCA_900176635_02668; GCA_900176635_02669; GCA_900176635_02670; GCA_900176635_02671; GCA_900176635_02672; GCA_900176635_02673; GCA_900176635_02674; GCA_900176635_02675; GCA_900176635_02676; GCA_900176635_02677; GCA_900176635_02678; GCA_900176635_02679; GCA_900176635_02680; GCA_900176635_02681; GCA_900176635_02682; GCA_900176635_02683; GCA_900176635_02684; GCA_900176635_02685
Mostly uncharacterized, incl. Entry into host, and Baseplate J-like protein: GCA_900176635_02666; GCA_900176635_02667; GCA_900176635_02669; GCA_900176635_02670; GCA_900176635_02671; GCA_900176635_02672; GCA_900176635_02673; GCA_900176635_02674; GCA_900176635_02675; GCA_900176635_02676; GCA_900176635_02677; GCA_900176635_02678; GCA_900176635_02679; GCA_900176635_02680; GCA_900176635_02681; GCA_900176635_02682; GCA_900176635_02683; GCA_900176635_02684; GCA_900176635_02685
Mostly uncharacterized, incl. Baseplate J-like protein, and Entry into host: GCA_900176635_02666; GCA_900176635_02667; GCA_900176635_02669; GCA_900176635_02670; GCA_900176635_02671; GCA_900176635_02672; GCA_900176635_02673; GCA_900176635_02674; GCA_900176635_02675; GCA_900176635_02676; GCA_900176635_02677; GCA_900176635_02678; GCA_900176635_02679
Mixed, incl. Entry into host, and Hydrolase activity, acting on carbon-nitrogen (but not peptide) bonds, in linear amides: GCA_900176635_02669; GCA_900176635_02670; GCA_900176635_02672; GCA_900176635_02676; GCA_900176635_02677
Baseplate J-like protein, and Coiled coil: GCA_900176635_02666; GCA_900176635_02671; GCA_900176635_02673; GCA_900176635_02674; GCA_900176635_02675
Mixed, incl. Entry into host, and Glycosyl hydrolases family 25: GCA_900176635_02680; GCA_900176635_02681; GCA_900176635_02682; GCA_900176635_02683; GCA_900176635_02684
Domain of unknown function (DUF4261), and Adaptive Immune System: GCA_900176635_00822; GCA_900176635_00941; GCA_900176635_01334; GCA_900176635_01428; GCA_900176635_01758
Mixed, incl. Helix-turn-helix XRE-family like proteins, and Domain of unknown function (DUF4417): GCA_900176635_00463; GCA_900176635_00658; GCA_900176635_01067; GCA_900176635_01068; GCA_900176635_01069; GCA_900176635_01075; GCA_900176635_01076; GCA_900176635_01077; GCA_900176635_01078; GCA_900176635_01079; GCA_900176635_01080; GCA_900176635_01081; GCA_900176635_01082; GCA_900176635_01083; GCA_900176635_01084; GCA_900176635_01240; GCA_900176635_01530; GCA_900176635_01531; GCA_900176635_01734; GCA_900176635_01735; GCA_900176635_01966; GCA_900176635_02069; GCA_900176635_02070; GCA_900176635_02071; GCA_900176635_02124; GCA_900176635_02127; GCA_900176635_02128; GCA_900176635_02129; GCA_900176635_02130; GCA_900176635_02131; GCA_900176635_02132; GCA_900176635_02549; GCA_900176635_02553; GCA_900176635_02554; GCA_900176635_02555
Mixed, incl. Helix-turn-helix XRE-family like proteins, and Aminotransferase class I and II: GCA_900176635_00658; GCA_900176635_01240; GCA_900176635_01530; GCA_900176635_01531; GCA_900176635_01734; GCA_900176635_01735; GCA_900176635_01966; GCA_900176635_02069; GCA_900176635_02070; GCA_900176635_02071; GCA_900176635_02124; GCA_900176635_02127; GCA_900176635_02128; GCA_900176635_02129; GCA_900176635_02130; GCA_900176635_02131; GCA_900176635_02132; GCA_900176635_02549; GCA_900176635_02553; GCA_900176635_02554; GCA_900176635_02555
Mixed, incl. Aminotransferase class I and II, and Flavodoxin: GCA_900176635_00658; GCA_900176635_01240; GCA_900176635_02124; GCA_900176635_02127; GCA_900176635_02128; GCA_900176635_02129; GCA_900176635_02130; GCA_900176635_02131; GCA_900176635_02132; GCA_900176635_02553; GCA_900176635_02554; GCA_900176635_02555
Mixed, incl. Flavodoxin, and IrrE N-terminal-like domain: GCA_900176635_02127; GCA_900176635_02128; GCA_900176635_02129; GCA_900176635_02130; GCA_900176635_02131; GCA_900176635_02132
Mixed, incl. Helix-turn-helix, and Helix-turn-helix XRE-family like proteins: GCA_900176635_01530; GCA_900176635_01531; GCA_900176635_01734; GCA_900176635_01735; GCA_900176635_01966
Mixed, incl. Prohibitin homologues, and Phosphopantetheine attachment site: GCA_900176635_00236; GCA_900176635_00237; GCA_900176635_01322; GCA_900176635_01851; GCA_900176635_02489
Mixed, incl. Domain of unknown function (DUF4417), and Deubiquitinase activity: GCA_900176635_01067; GCA_900176635_01068; GCA_900176635_01069; GCA_900176635_01075; GCA_900176635_01076; GCA_900176635_01077; GCA_900176635_01078; GCA_900176635_01079; GCA_900176635_01080; GCA_900176635_01081; GCA_900176635_01082; GCA_900176635_01083; GCA_900176635_01084
Mixed, incl. Domain of unknown function (DUF4417), and Elongator protein 3, MiaB family, Radical SAM: GCA_900176635_01075; GCA_900176635_01076; GCA_900176635_01077; GCA_900176635_01078; GCA_900176635_01079; GCA_900176635_01080
Mostly uncharacterized, incl. Helix-turn-helix XRE-family like proteins, and IrrE N-terminal-like domain: GCA_900176635_00055; GCA_900176635_00056; GCA_900176635_00057; GCA_900176635_00058; GCA_900176635_00059; GCA_900176635_00060; GCA_900176635_00061; GCA_900176635_00062; GCA_900176635_00063; GCA_900176635_00065; GCA_900176635_00066; GCA_900176635_00067; GCA_900176635_01137; GCA_900176635_01138; GCA_900176635_01139; GCA_900176635_01140; GCA_900176635_01141; GCA_900176635_01142; GCA_900176635_01143; GCA_900176635_01144; GCA_900176635_01145; GCA_900176635_01146; GCA_900176635_01147; GCA_900176635_01148; GCA_900176635_01149; GCA_900176635_01150; GCA_900176635_01151; GCA_900176635_01267
Mostly uncharacterized, incl. Pfam phage integrase family, and Helix-turn-helix XRE-family like proteins: GCA_900176635_01137; GCA_900176635_01138; GCA_900176635_01139; GCA_900176635_01140; GCA_900176635_01141; GCA_900176635_01142; GCA_900176635_01143; GCA_900176635_01144; GCA_900176635_01145; GCA_900176635_01146; GCA_900176635_01147; GCA_900176635_01148; GCA_900176635_01149; GCA_900176635_01150; GCA_900176635_01151
Uncharacterized: GCA_900176635_01140; GCA_900176635_01141; GCA_900176635_01142; GCA_900176635_01143; GCA_900176635_01144
Mixed, incl. Pfam phage integrase family, and Helix-turn-helix XRE-family like proteins: GCA_900176635_01146; GCA_900176635_01147; GCA_900176635_01148; GCA_900176635_01149; GCA_900176635_01150; GCA_900176635_01151
Mixed, incl. Helix-turn-helix XRE-family like proteins, and IrrE N-terminal-like domain: GCA_900176635_00055; GCA_900176635_00056; GCA_900176635_00057; GCA_900176635_00058; GCA_900176635_00059; GCA_900176635_00060; GCA_900176635_00061; GCA_900176635_00062; GCA_900176635_00063; GCA_900176635_00065; GCA_900176635_00066; GCA_900176635_00067; GCA_900176635_01267
Uncharacterized: GCA_900176635_00055; GCA_900176635_00056; GCA_900176635_00057; GCA_900176635_00058; GCA_900176635_00059
Mixed, incl. IrrE N-terminal-like domain, and Ribosomal protein L7/L12 C-terminal domain: GCA_900176635_00062; GCA_900176635_00063; GCA_900176635_00065; GCA_900176635_00066; GCA_900176635_00067; GCA_900176635_01267
